Tetrahydrofolylpolyglutamate biosynthesis in Pichia membranifaciens

Class: Cofactor biosynthesis. Proteins placed by automatic annotation (unreviewed entries).

Other members. Genes: PMKS-001435 (A0A1Q2YEH5)
